Organism: Kalanchoe laxiflora
Source: PlantRegMap
Method: promoter scan with the factor's binding motif, no further support

Genes with the motif in their promoter (369):
Kaladp0001s0057, Kaladp0001s0153, Kaladp0001s0155, Kaladp0001s0207, Kaladp0001s0326, Kaladp0002s0017, Kaladp0003s0120, Kaladp0005s0070, Kaladp0007s0038, Kaladp0008s0098, Kaladp0008s0177, Kaladp0008s0291, Kaladp0008s0301, Kaladp0008s0690, Kaladp0008s0737, Kaladp0008s0777, Kaladp0008s0811, Kaladp0008s0866, Kaladp0008s0913, Kaladp0008s0915, Kaladp0009s0043, Kaladp0009s0066, Kaladp0009s0067, Kaladp0010s0098, Kaladp0010s0119,
Kaladp0010s0162, Kaladp0010s0189, Kaladp0011s0012, Kaladp0011s0045, Kaladp0011s0086, Kaladp0011s0226, Kaladp0011s0262, Kaladp0011s0342, Kaladp0011s0394, Kaladp0011s0512, Kaladp0011s0648, Kaladp0011s0694, Kaladp0011s1320, Kaladp0011s1336, Kaladp0012s0043, Kaladp0012s0106, Kaladp0014s0013, Kaladp0014s0014, Kaladp0014s0040, Kaladp0015s0091, Kaladp0015s0138, Kaladp0015s0141, Kaladp0016s0090, Kaladp0016s0145, Kaladp0016s0257,
Kaladp0016s0260, Kaladp0016s0266, Kaladp0016s0267, Kaladp0016s0271, Kaladp0016s0272, Kaladp0016s0293, Kaladp0016s0329, Kaladp0018s0022, Kaladp0018s0058, Kaladp0018s0086, Kaladp0018s0259, Kaladp0018s0263, Kaladp0019s0028, Kaladp0020s0173, Kaladp0020s0204, Kaladp0021s0021, Kaladp0021s0076, Kaladp0022s0022, Kaladp0022s0127, Kaladp0022s0146, Kaladp0022s0187, Kaladp0022s0188, Kaladp0022s0235, Kaladp0024s0060, Kaladp0024s0119,
Kaladp0024s0256, Kaladp0024s0284, Kaladp0024s0386, Kaladp0024s0493, Kaladp0024s0530, Kaladp0024s0535, Kaladp0024s0640, Kaladp0024s0666, Kaladp0024s0712, Kaladp0024s0751, Kaladp0024s0768, Kaladp0024s0819, Kaladp0026s0024, Kaladp0026s0122, Kaladp0026s0126, Kaladp0026s0152, Kaladp0027s0014, Kaladp0027s0030, Kaladp0027s0037, Kaladp0027s0038, Kaladp0027s0048, Kaladp0027s0081, Kaladp0027s0085, Kaladp0027s0086, Kaladp0028s0048,
Kaladp0029s0156, Kaladp0030s0088, Kaladp0030s0118, Kaladp0030s0126, Kaladp0032s0142, Kaladp0032s0293, Kaladp0033s0059, Kaladp0033s0231, Kaladp0033s0242, Kaladp0034s0076, Kaladp0034s0078, Kaladp0034s0093, Kaladp0034s0116, Kaladp0034s0198, Kaladp0034s0200, Kaladp0034s0240, Kaladp0036s0002, Kaladp0036s0044, Kaladp0036s0063, Kaladp0036s0101, Kaladp0036s0294, Kaladp0036s0301, Kaladp0037s0182, Kaladp0037s0208, Kaladp0037s0221,
Kaladp0037s0411, Kaladp0037s0502, Kaladp0038s0043, Kaladp0038s0084, Kaladp0038s0109, Kaladp0039s0010, Kaladp0039s0125, Kaladp0039s0207, Kaladp0039s0550, Kaladp0039s0607, Kaladp0040s0026, Kaladp0040s0081, Kaladp0040s0093, Kaladp0040s0158, Kaladp0040s0304, Kaladp0040s0309, Kaladp0040s0354, Kaladp0040s0410, Kaladp0040s0414, Kaladp0041s0049, Kaladp0042s0080, Kaladp0042s0108, Kaladp0042s0111, Kaladp0042s0152, Kaladp0042s0266,
Kaladp0043s0062, Kaladp0043s0140, Kaladp0043s0151, Kaladp0044s0043, Kaladp0044s0097, Kaladp0045s0025, Kaladp0045s0096, Kaladp0045s0104, Kaladp0045s0206, Kaladp0045s0213, Kaladp0045s0269, Kaladp0045s0505, Kaladp0045s0532, Kaladp0045s0533, Kaladp0046s0331, Kaladp0047s0099, Kaladp0047s0126, Kaladp0047s0167, Kaladp0047s0168, Kaladp0048s0049, Kaladp0048s0167, Kaladp0048s0168, Kaladp0048s0313, Kaladp0048s0326, Kaladp0048s0361,
Kaladp0048s0432, Kaladp0048s0492, Kaladp0048s0641, Kaladp0048s0912, Kaladp0048s0971, Kaladp0050s0038, Kaladp0050s0166, Kaladp0050s0234, Kaladp0050s0325, Kaladp0053s0077, Kaladp0053s0159, Kaladp0053s0240, Kaladp0053s0283, Kaladp0053s0303, Kaladp0053s0459, Kaladp0053s0556, Kaladp0053s0559, Kaladp0053s0575, Kaladp0053s0576, Kaladp0053s0678, Kaladp0054s0037, Kaladp0055s0178, Kaladp0055s0184, Kaladp0055s0211, Kaladp0055s0243,
Kaladp0055s0251, Kaladp0055s0350, Kaladp0055s0515, Kaladp0056s0039, Kaladp0056s0069, Kaladp0056s0115, Kaladp0057s0009, Kaladp0057s0102, Kaladp0057s0108, Kaladp0057s0134, Kaladp0058s0036, Kaladp0058s0076, Kaladp0058s0193, Kaladp0058s0232, Kaladp0058s0293, Kaladp0058s0308, Kaladp0058s0530, Kaladp0058s0600, Kaladp0058s0662, Kaladp0059s0024, Kaladp0059s0094, Kaladp0059s0270, Kaladp0059s0325, Kaladp0060s0083, Kaladp0060s0088,
Kaladp0060s0149, Kaladp0060s0169, Kaladp0060s0260, Kaladp0060s0461, Kaladp0061s0012, Kaladp0061s0149, Kaladp0061s0154, Kaladp0062s0014, Kaladp0062s0127, Kaladp0062s0142, Kaladp0062s0149, Kaladp0062s0170, Kaladp0062s0228, Kaladp0064s0005, Kaladp0064s0123, Kaladp0065s0003, Kaladp0065s0012, Kaladp0066s0063, Kaladp0066s0072, Kaladp0066s0077, Kaladp0067s0004, Kaladp0067s0050, Kaladp0067s0063, Kaladp0068s0024, Kaladp0068s0084,
Kaladp0068s0090, Kaladp0068s0197, Kaladp0068s0212, Kaladp0068s0290, Kaladp0068s0298, Kaladp0070s0004, Kaladp0071s0010, Kaladp0071s0099, Kaladp0071s0256, Kaladp0071s0326, Kaladp0071s0340, Kaladp0071s0355, Kaladp0071s0425, Kaladp0073s0043, Kaladp0073s0045, Kaladp0073s0057, Kaladp0073s0059, Kaladp0074s0052, Kaladp0076s0099, Kaladp0076s0121, Kaladp0076s0221, Kaladp0076s0257, Kaladp0076s0363, Kaladp0079s0048, Kaladp0080s0009,
Kaladp0080s0010, Kaladp0080s0029, Kaladp0080s0115, Kaladp0080s0119, Kaladp0081s0127, Kaladp0081s0337, Kaladp0082s0002, Kaladp0082s0121, Kaladp0083s0007, Kaladp0083s0009, Kaladp0085s0006, Kaladp0085s0014, Kaladp0085s0018, Kaladp0085s0072, Kaladp0085s0078, Kaladp0085s0099, Kaladp0087s0038, Kaladp0087s0081, Kaladp0087s0111, Kaladp0087s0176, Kaladp0087s0184, Kaladp0088s0027, Kaladp0088s0036, Kaladp0090s0042, Kaladp0091s0146,
Kaladp0091s0147, Kaladp0091s0165, Kaladp0092s0050, Kaladp0092s0171, Kaladp0092s0189, Kaladp0094s0007, Kaladp0094s0096, Kaladp0095s0096, Kaladp0095s0106, Kaladp0095s0121, Kaladp0095s0149, Kaladp0095s0166, Kaladp0095s0172, Kaladp0095s0178, Kaladp0095s0215, Kaladp0095s0275, Kaladp0095s0509, Kaladp0095s0647, Kaladp0095s0680, Kaladp0095s0793, Kaladp0095s0796, Kaladp0096s0048, Kaladp0096s0152, Kaladp0098s0124, Kaladp0099s0050,
Kaladp0099s0063, Kaladp0100s0002, Kaladp0100s0023, Kaladp0100s0027, Kaladp0100s0068, Kaladp0101s0044, Kaladp0101s0123, Kaladp0101s0182, Kaladp0102s0009, Kaladp0131s0042, Kaladp0175s0001, Kaladp0227s0001, Kaladp0272s0002, Kaladp0302s0001, Kaladp0427s0021, Kaladp0457s0004, Kaladp0475s0002, Kaladp0476s0003, Kaladp0515s0146, Kaladp0515s0213, Kaladp0520s0003, Kaladp0582s0001, Kaladp0589s0001, Kaladp0630s0007, Kaladp0630s0032,
Kaladp0666s0023, Kaladp0674s0040, Kaladp0674s0143, Kaladp0722s0001, Kaladp0747s0011, Kaladp0748s0002, Kaladp0756s0009, Kaladp0808s0004, Kaladp0808s0064, Kaladp0839s0009, Kaladp0863s0026, Kaladp0867s0049, Kaladp0872s0001, Kaladp0872s0017, Kaladp0878s0020, Kaladp0921s0014, Kaladp0978s0002, Kaladp0996s0012, Kaladp1183s0004

Regulon: Kaladp0032s0121 targets
